Pathway: Lysine biosynthesis - Thalassotalea sp. HSM 43
KEGG pathway tht00300
Organism: Thalassotalea sp. HSM 43 (Prokaryotes > Bacteria > other Gammaproteobacteria > Thalassotalea)
Projected from a reference pathway through KEGG orthologs, so not all of it need apply to this organism.
Class: Metabolism > Amino acid metabolism

[Lysine biosynthesis, succinyl-DAP pathway, aspartate => lysine (module M00016, complete in this genome)]
Step 1: L-Aspartate => 4-Phospho-L-aspartate. ATP + L-Aspartate <=> ADP + 4-Phospho-L-aspartate (R00480, EC 2.7.2.4). Catalysed by aspartate kinase: E2K93_12215, lysC (E2K93_00275); bifunctional aspartokinase / homoserine dehydrogenase 1: thrA (E2K93_05080); bifunctional aspartokinase / homoserine dehydrogenase 2: metL (E2K93_09815).
Step 2: 4-Phospho-L-aspartate => L-Aspartate 4-semialdehyde. L-Aspartate 4-semialdehyde + Orthophosphate + NADP+ <=> 4-Phospho-L-aspartate + NADPH + H+ (R02291, EC 1.2.1.11). Catalysed by aspartate-semialdehyde dehydrogenase: E2K93_13310.
Step 3: L-Aspartate 4-semialdehyde => (2S,4S)-4-Hydroxy-2,3,4,5-tetrahydrodipicolinate. L-Aspartate 4-semialdehyde + Pyruvate <=> (2S,4S)-4-Hydroxy-2,3,4,5-tetrahydrodipicolinate + H2O (R10147, EC 4.3.3.7). Catalysed by 4-hydroxy-tetrahydrodipicolinate synthase: E2K93_11430.
Step 4: (2S,4S)-4-Hydroxy-2,3,4,5-tetrahydrodipicolinate => 2,3,4,5-Tetrahydrodipicolinate. 2,3,4,5-Tetrahydrodipicolinate + NAD+ + H2O <=> (2S,4S)-4-Hydroxy-2,3,4,5-tetrahydrodipicolinate + NADH + H+ (R04198, EC 1.17.1.8). Catalysed by 4-hydroxy-tetrahydrodipicolinate reductase: dapB (E2K93_00620). Alternatively: 2,3,4,5-Tetrahydrodipicolinate + NADP+ + H2O <=> (2S,4S)-4-Hydroxy-2,3,4,5-tetrahydrodipicolinate + NADPH + H+ (R04199, EC 1.17.1.8). Catalysed by 4-hydroxy-tetrahydrodipicolinate reductase: dapB.
Step 5: 2,3,4,5-Tetrahydrodipicolinate => N-Succinyl-2-L-amino-6-oxoheptanedioate. Succinyl-CoA + 2,3,4,5-Tetrahydrodipicolinate + H2O <=> CoA + N-Succinyl-2-L-amino-6-oxoheptanedioate (R04365, EC 2.3.1.117). Catalysed by 2,3,4,5-tetrahydropyridine-2,6-dicarboxylate N-succinyltransferase: dapD (E2K93_14605).
Step 6: N-Succinyl-2-L-amino-6-oxoheptanedioate <=> N-Succinyl-LL-2,6-diaminoheptanedioate. N-Succinyl-LL-2,6-diaminoheptanedioate + 2-Oxoglutarate <=> N-Succinyl-2-L-amino-6-oxoheptanedioate + L-Glutamate (R04475, EC 2.6.1.17). Catalysed by acetylornithine/N-succinyldiaminopimelate aminotransferase: E2K93_05755.
Step 7: N-Succinyl-LL-2,6-diaminoheptanedioate => LL-2,6-Diaminoheptanedioate. N-Succinyl-LL-2,6-diaminoheptanedioate + H2O <=> Succinate + LL-2,6-Diaminoheptanedioate (R02734, EC 3.5.1.18). Catalysed by succinyl-diaminopimelate desuccinylase: dapE (E2K93_00940).
Step 8: LL-2,6-Diaminoheptanedioate <=> meso-2,6-Diaminoheptanedioate (R02735, EC 5.1.1.7). Catalysed by diaminopimelate epimerase: dapF (E2K93_06535).
Step 9: meso-2,6-Diaminoheptanedioate => L-Lysine. meso-2,6-Diaminoheptanedioate <=> L-Lysine + CO2 (R00451, EC 4.1.1.20). Catalysed by diaminopimelate decarboxylase: lysA (E2K93_06540).

[Further reactions]
- meso-2,6-Diaminoheptanedioate => UDP-N-acetylmuramoyl-L-alanyl-gamma-D-glutamyl-meso-2,6-diaminopimelate. ATP + UDP-N-acetylmuramoyl-L-alanyl-D-glutamate + meso-2,6-Diaminoheptanedioate <=> ADP + Orthophosphate + UDP-N-acetylmuramoyl-L-alanyl-gamma-D-glutamyl-meso-2,6-diaminopimelate (R02788, EC 6.3.2.13). Catalysed by UDP-N-acetylmuramoyl-L-alanyl-D-glutamate--2,6-diaminopimelate ligase: murE (E2K93_10690).
- UDP-N-acetylmuramoyl-L-alanyl-gamma-D-glutamyl-meso-2,6-diaminopimelate => UDP-N-acetylmuramoyl-L-alanyl-D-glutamyl-6-carboxy-L-lysyl-D-alanyl-D-alanine. ATP + UDP-N-acetylmuramoyl-L-alanyl-gamma-D-glutamyl-meso-2,6-diaminopimelate + D-Alanyl-D-alanine <=> ADP + Orthophosphate + UDP-N-acetylmuramoyl-L-alanyl-D-glutamyl-6-carboxy-L-lysyl-D-alanyl-D-alanine (R04617, EC 6.3.2.10). Catalysed by UDP-N-acetylmuramoyl-tripeptide--D-alanyl-D-alanine ligase: murF (E2K93_10695).
- L-Homoserine <=> L-Aspartate 4-semialdehyde. L-Homoserine + NAD+ <=> L-Aspartate 4-semialdehyde + NADH + H+ (R01773, EC 1.1.1.3). Catalysed by bifunctional aspartokinase / homoserine dehydrogenase 1: thrA; bifunctional aspartokinase / homoserine dehydrogenase 2: metL.
- L-Homoserine <=> L-Aspartate 4-semialdehyde. L-Homoserine + NADP+ <=> L-Aspartate 4-semialdehyde + NADPH + H+ (R01775, EC 1.1.1.3). Catalysed by bifunctional aspartokinase / homoserine dehydrogenase 1: thrA; bifunctional aspartokinase / homoserine dehydrogenase 2: metL.

[Modules complete in this genome]
- Lysine biosynthesis, succinyl-DAP pathway, aspartate => lysine (M00016)
